IMP biosynthesis via salvage pathway in Methanosarcina lacustris Z-7289

Class: Purine metabolism. Proteins placed by automatic annotation (unreviewed entries).

Sub-pathway: IMP from hypoxanthine
Step 1 of 1: hypoxanthine phosphoribosyltransferase (EC 2.4.2.8). Genes: hpt (MSLAZ_0395, A0A0E3S0X3)
  GMP + diphosphate = guanine + 5-phospho-alpha-D-ribose 1-diphosphate [RHEA:25424]
  IMP + diphosphate = hypoxanthine + 5-phospho-alpha-D-ribose 1-diphosphate [RHEA:17973]
